RNA biosynthesis > transcriptional regulation > B3  transcription factor superfamily > transcription factor (LAV-VAL)
Brassica oleracea, MapMan bin assignment (PLAZA 5.0)

Identifier: 15.5.5.4
Parent bin: RNA biosynthesis > transcriptional regulation > B3  transcription factor superfamily

Genes assigned to this bin (4):
- BolC1t01501H
- BolC3t14388H
- BolC4t23547H
- BolC7t46352H
